# Acarbose and validamycin biosynthesis - Mycolicibacterium hassiacum
KEGG pathway mhas00525
Organism: Mycolicibacterium hassiacum (Prokaryotes > Bacteria > Actinomycetota > Mycolicibacterium)
The steps and any description are KEGG's general ones. This genome's genes are matched to them by orthology.
Class: Metabolism > Biosynthesis of other secondary metabolites

## Reactions
- D-Glucose 1-phosphate => dTDP-glucose. dTTP + D-Glucose 1-phosphate <=> Diphosphate + dTDP-glucose (R02328, EC 2.7.7.24). Catalysed by glucose-1-phosphate thymidylyltransferase: rmlA (MHAS_04658).
- dTDP-glucose => dTDP-4-oxo-6-deoxy-D-glucose. dTDP-glucose <=> dTDP-4-oxo-6-deoxy-D-glucose + H2O (R06513, EC 4.2.1.46). Catalysed by dTDP-glucose 4,6-dehydratase: rmlB_1 (MHAS_00302).

## Compounds on the reference map, across all species
D-Glucose 1-phosphate; dTDP-glucose; dTDP-4-amino-4,6-dideoxy-D-glucose; Acarbose; dTDP-4-oxo-6-deoxy-D-glucose; Validamycin A; 2-epi-5-epi-Valiolone; 2-epi-5-epi-Valiolone 7-phosphate; 5-epi-Valiolone 7-phosphate; 5-epi-Valiolone; 2-Keto-5-epi-valiolone; Valienone; Valienone 7-phosphate; Salbostatin; Cetoniacytone A; Validoxylamine A; alpha-D-Sedoheptulopyranose 7-phosphate; Acarbose 7IV-phosphate; 5-epi-Valiolol 7-phosphate; 1-epi-Valienol 7-phosphate; 1,7-Diphospho-1-epi-valienol; NDP-1-epi-valienol 7-phosphate; dTDP-acarviose-7-phosphate; 1-epi-Valienol 1-phosphate; NDP-1-epi-valienol; Salbostatin 6'-phosphate; Validamine 7-phosphate; Validone 7-phosphate; Validoxylamine A 7'-phosphate; 2-Amino-5-epi-valiolone; 2-Aminovalienone; Cetoniacytone B; Validamycin B; Valienol 1-phosphate; GDP-valienol; Valienol 7-phosphate

## Related pathways
- Pentose phosphate pathway; Amino sugar and nucleotide sugar metabolism
